Cofactor and Prosthetic Group Biosynthesis in Mycobacterium salmoniphilum D16Q15
Subsystem of EMBL GEMs Mycobacterium salmoniphilum D16Q15, a genome-scale metabolic model of Mycobacterium salmoniphilum D16Q15. It holds 123 reactions and 112 genes.
The model file names no subsystems; reactions are grouped by the subsystem or pathway that their identifiers have in BiGG, VMH, KEGG or MetaCyc, so a group may be only a fragment of its pathway.

1. 4-amino-4-deoxychorismate synthase (ADCS), EC 2.6.1.85
   Chorismate + L-Glutamine -> 4-amino-4-deoxychorismate + L-Glutamate  (cytosol)
   Genes: WP_078325537.1 and WP_078327588.1

2. 4-aminobenzoate synthase (ADCL), EC 4.1.3.38
   4-amino-4-deoxychorismate -> 4-Aminobenzoate + H+ + Pyruvate  (cytosol)
   Genes: WP_078324775.1 or WP_078327391.1

3. Dihydropteroate synthase (DHPS2), EC 2.5.1.15
   4-Aminobenzoate + 6-hydroxymethyl-dihydropterin pyrophosphate -> Dihydropteroate + Diphosphate  (cytosol)
   Genes: WP_078324608.1 or WP_078325236.1

4. Dihydrofolate synthase (DHFS), EC 6.3.2.17
   ATP + Dihydropteroate + L-Glutamate -> ADP + 7,8-Dihydrofolate + H+ + Phosphate  (cytosol)
   Genes: WP_078325447.1

5. Dihydrofolate reductase (DHFR), EC 1.5.1.3
   7,8-Dihydrofolate + H+ + Nicotinamide adenine dinucleotide phosphate - reduced <-> Nicotinamide adenine dinucleotide phosphate + 5,6,7,8-Tetrahydrofolate  (cytosol)
   Genes: WP_078326711.1

6. 1-deoxy-D-xylulose 5-phosphate synthase (DXPS), EC 2.2.1.7
   Glyceraldehyde 3-phosphate + H+ + Pyruvate -> CO2 + 1-deoxy-D-xylulose 5-phosphate  (cytosol)
   Genes: WP_078326628.1

7. 1-deoxy-D-xylulose reductoisomerase (DXPRIi), EC 1.1.1.267
   1-deoxy-D-xylulose 5-phosphate + H+ + Nicotinamide adenine dinucleotide phosphate - reduced -> 2-C-methyl-D-erythritol 4-phosphate + Nicotinamide adenine dinucleotide phosphate  (cytosol)
   Genes: WP_078326783.1

8. 2-C-methyl-D-erythritol 4-phosphate cytidylyltransferase (MEPCT), EC 2.7.7.60
   2-C-methyl-D-erythritol 4-phosphate + CTP + H+ -> 4-(cytidine 5'-diphospho)-2-C-methyl-D-erythritol + Diphosphate  (cytosol)
   Genes: WP_078324918.1

9. 4-(cytidine 5'-diphospho)-2-C-methyl-D-erythritol kinase (CDPMEK), EC 2.7.1.148
   4-(cytidine 5'-diphospho)-2-C-methyl-D-erythritol + ATP -> 2-phospho-4-(cytidine 5'-diphospho)-2-C-methyl-D-erythritol + ADP + H+  (cytosol)
   Genes: WP_099051593.1

10. 2-C-methyl-D-erythritol 2,4-cyclodiphosphate synthase (MECDPS), EC 4.6.1.12
   2-phospho-4-(cytidine 5'-diphospho)-2-C-methyl-D-erythritol -> 2-C-methyl-D-erythritol 2,4-cyclodiphosphate + CMP  (cytosol)
   Genes: WP_078324635.1

11. 2C-methyl-D-erythritol 2,4 cyclodiphosphate dehydratase (MECDPDH2)
   2-C-methyl-D-erythritol 2,4-cyclodiphosphate + Nicotinamide adenine dinucleotide - reduced -> 1-hydroxy-2-methyl-2-(E)-butenyl 4-diphosphate + H2O + Nicotinamide adenine dinucleotide  (cytosol)
   Genes: ispG or WP_078327086.1

12. 1-hydroxy-2-methyl-2-(E)-butenyl 4-diphosphate reductase (dmpp) (DMPPS), EC 1.17.1.2
   H+ + 1-hydroxy-2-methyl-2-(E)-butenyl 4-diphosphate + Nicotinamide adenine dinucleotide - reduced -> Dimethylallyl diphosphate + H2O + Nicotinamide adenine dinucleotide  (cytosol)
   Genes: rpsA or WP_078325158.1

13. Dimethylallyltranstransferase (DMATT), EC 2.5.1.1
   Dimethylallyl diphosphate + Isopentenyl diphosphate -> Geranyl diphosphate + Diphosphate  (cytosol)
   Genes: WP_099051740.1

14. Geranyltranstransferase (GRTT), EC 2.5.1.10
   Geranyl diphosphate + Isopentenyl diphosphate -> Farnesyl diphosphate + Diphosphate  (cytosol)
   Genes: WP_078325126.1

15. Octaprenyl pyrophosphate synthase (OCTDPS), EC 2.5.1.90
   Farnesyl diphosphate + 5 Isopentenyl diphosphate -> All-trans-Octaprenyl diphosphate + 5 Diphosphate  (cytosol)
   Genes: WP_078324064.1

16. 1,4-dihydroxy-2-naphthoate octaprenyltransferase (DHNAOT)
   1,4-Dihydroxy-2-naphthoate + All-trans-Octaprenyl diphosphate -> 2-Demethylmenaquinone 8 + CO2 + H+ + Diphosphate  (cytosol)
   Genes: WP_078323380.1

17. S-adenosylmethione:2-demethylmenaquinone methyltransferase (AMMQT8_2)
   2-Demethylmenaquinone 8 + S-Adenosyl-L-methionine -> S-Adenosyl-L-homocysteine + H+ + Menaquinone 8  (cytosol)
   Genes: rraA or WP_099051746.1

18. Isopentenyl-diphosphate D-isomerase (IPDDI), EC 5.3.3.2
   Isopentenyl diphosphate <-> Dimethylallyl diphosphate  (cytosol)
   Genes: WP_078324146.1

19. 1-hydroxy-2-methyl-2-(E)-butenyl 4-diphosphate reductase (ipdp) (IPDPS), EC 1.17.1.2
   H+ + 1-hydroxy-2-methyl-2-(E)-butenyl 4-diphosphate + Nicotinamide adenine dinucleotide - reduced -> H2O + Isopentenyl diphosphate + Nicotinamide adenine dinucleotide  (cytosol)
   Genes: rpsA or WP_078325158.1

20. Pyridoxine 5'-phosphate synthase (PDX5PS)
   1-deoxy-D-xylulose 5-phosphate + Nicotinamide adenine dinucleotide + O-Phospho-4-hydroxy-L-threonine -> CO2 + H+ + 2 H2O + Nicotinamide adenine dinucleotide - reduced + Pyridoxine 5'-phosphate + Phosphate  (cytosol)

21. Pyridoxine 5'-phosphate oxidase (PDX5POi), EC 1.4.3.5
   O2 + Pyridoxine 5'-phosphate -> Hydrogen peroxide + Pyridoxal 5'-phosphate  (cytosol)
   Genes: WP_078323495.1 or WP_078323557.1 or WP_099051527.1

22. D-alanine transaminase (ALATA_D2)
   D-Alanine + Pyridoxal 5'-phosphate -> Pyridoxamine 5'-phosphate + Pyruvate  (cytosol)
   Genes: WP_078325143.1

23. Hypothetical enyme (HYPOE), EC 3.1.3.74
   H2O + Pyridoxamine 5'-phosphate -> Phosphate + Pyridoxamine  (cytosol)
   Genes: WP_078324710.1

24. Pyridoxamine 5'-phosphate oxidase (PYAM5PO), EC 1.4.3.5
   H2O + O2 + Pyridoxamine 5'-phosphate -> Hydrogen peroxide + Ammonium + Pyridoxal 5'-phosphate  (cytosol)
   Genes: WP_078323557.1 or WP_099051527.1

25. Alanine transaminase (ALATA_L2)
   L-Alanine + Pyridoxal 5'-phosphate -> Pyridoxamine 5'-phosphate + Pyruvate  (cytosol)
   Genes: WP_078325143.1

26. Pyridoxal 5-phosphate phosphatase (PYDXPP), EC 3.1.3.74
   H2O + Pyridoxal 5'-phosphate -> Phosphate + Pyridoxal  (cytosol)
   Genes: WP_078324229.1 or WP_078324710.1

27. Pyridoxal kinase (PYDXK), EC 2.7.1.35
   ATP + Pyridoxal -> ADP + H+ + Pyridoxal 5'-phosphate  (cytosol)

28. Pyridoxine 5-phosphate phosphatase (PDXPP), EC 3.1.3.74
   H2O + Pyridoxine 5'-phosphate -> Phosphate + Pyridoxine  (cytosol)
   Genes: WP_078324710.1

29. Thiazole phosphate synthesis (THZPSN)
   ATP + L-Cysteine + 1-deoxy-D-xylulose 5-phosphate + L-Tyrosine -> 4-Methyl-5-(2-phosphoethyl)-thiazole + L-Alanine + AMP + CO2 + H+ + H2O + Diphosphate + 4-Hydroxy-benzyl alcohol  (cytosol)
   Genes: WP_078323140.1 or WP_099051338.1

30. Thiamine-phosphate diphosphorylase (TMPPP), EC 2.5.1.3
   2-Methyl-4-amino-5-hydroxymethylpyrimidine diphosphate + 4-Methyl-5-(2-phosphoethyl)-thiazole + H+ -> Diphosphate + Thiamin monophosphate  (cytosol)
   Genes: WP_078323137.1

31. Thiamine-phosphate kinase (TMPK), EC 2.7.4.16
   ATP + Thiamin monophosphate -> ADP + Thiamine diphosphate  (cytosol)
   Genes: WP_078323984.1

32. 2-oxoglutarate decarboxylase (OXGDC2), EC 4.1.1.71
   2-Oxoglutarate + H+ + Thiamine diphosphate -> CO2 + Succinate semialdehyde-thiamin diphosphate anion  (cytosol)
   Genes: WP_078323398.1

33. 2-succinyl-6-hydroxy-2,4-cyclohexadiene 1-carboxylate synthase (SHCHCS2)
   Isochorismate + Succinate semialdehyde-thiamin diphosphate anion -> 2-Succinyl-6-hydroxy-2,4-cyclohexadiene-1-carboxylate + Pyruvate + Thiamine diphosphate  (cytosol)
   Genes: WP_078323398.1

34. O-succinylbenzoate-CoA synthase (SUCBZS), EC 4.2.1.113
   2-Succinyl-6-hydroxy-2,4-cyclohexadiene-1-carboxylate -> H2O + O-Succinylbenzoate  (cytosol)
   Genes: WP_078323396.1

35. O-succinylbenzoate-CoA ligase (SUCBZL), EC 6.2.1.26
   ATP + Coenzyme A + O-Succinylbenzoate -> AMP + Diphosphate + O-Succinylbenzoyl-CoA  (cytosol)
   Genes: WP_078323383.1 or WP_078325855.1

36. Naphthoate synthase (NPHS), EC 4.1.3.36
   O-Succinylbenzoyl-CoA -> Coenzyme A + 1,4-Dihydroxy-2-naphthoate  (cytosol)
   Genes: DSM43276_RS18790

37. Gamma-glutamylcysteine synthetase (GLUCYS), EC 6.3.2.2
   ATP + L-Cysteine + L-Glutamate -> ADP + Gamma-L-Glutamyl-L-cysteine + H+ + Phosphate  (cytosol)
   Genes: WP_078324370.1

38. Glutathione synthetase (GTHS), EC 6.3.2.3
   ATP + Gamma-L-Glutamyl-L-cysteine + Glycine -> ADP + Reduced glutathione + H+ + Phosphate  (cytosol)

39. Glutathione oxidoreductase (GTHOr), EC 1.8.1.7
   Oxidized glutathione + H+ + Nicotinamide adenine dinucleotide phosphate - reduced <-> 2 Reduced glutathione + Nicotinamide adenine dinucleotide phosphate  (cytosol)
   Genes: WP_078324157.1 or WP_078326648.1

40. Glutamyl-tRNA synthetase (GLUTRS), EC 6.1.1.24
   ATP + L-Glutamate + TRNA (Glu) -> AMP + L-Glutamyl-tRNA(Glu) + Diphosphate  (cytosol)
   Genes: WP_078324314.1

41. Glutamyl-tRNA reductase (GLUTRR), EC 1.2.1.70
   L-Glutamyl-tRNA(Glu) + H+ + Nicotinamide adenine dinucleotide phosphate - reduced -> L-Glutamate 1-semialdehyde + Nicotinamide adenine dinucleotide phosphate + TRNA (Glu)  (cytosol)
   Genes: WP_078323351.1

42. Glutamate-1-semialdehyde aminotransferase (G1SAT), EC 5.4.3.8
   L-Glutamate 1-semialdehyde <-> 5-Amino-4-oxopentanoate  (cytosol)
   Genes: WP_078326962.1 or WP_099051362.1

43. Porphobilinogen synthase (PPBNGS), EC 4.2.1.24
   2 5-Amino-4-oxopentanoate -> H+ + 2 H2O + Porphobilinogen  (cytosol)
   Genes: WP_078323354.1

44. Hydroxymethylbilane synthase (HMBS), EC 4.3.1.8
   H2O + 4 Porphobilinogen -> Hydroxymethylbilane + 4 Ammonium  (cytosol)
   Genes: WP_078323352.1

45. Uroporphyrinogen-III synthase (UPP3S), EC 4.2.1.75
   Hydroxymethylbilane -> H2O + Uroporphyrinogen III  (cytosol)
   Genes: WP_078323353.1

46. Uroporphyrinogen methyltransferase (UPP3MT), EC 2.1.1.107
   2 S-Adenosyl-L-methionine + Uroporphyrinogen III -> 2 S-Adenosyl-L-homocysteine + Dihydrosirohydrochlorin + H+  (cytosol)
   Genes: WP_078326749.1

47. Sirohydrochlorin dehydrogenase (NAD) (SHCHD2), EC 1.3.1.76
   Dihydrosirohydrochlorin + Nicotinamide adenine dinucleotide -> H+ + Nicotinamide adenine dinucleotide - reduced + Sirohydrochlorin  (cytosol)
   Genes: WP_078326749.1

48. Sirohydrochlorin ferrochelatase (SHCHF), EC 4.99.1.4
   Fe2+ + Sirohydrochlorin -> 3 H+ + Siroheme  (cytosol)
   Genes: WP_078326749.1

49. SHCHD3
   Dihydrosirohydrochlorin + Nicotinamide adenine dinucleotide -> H+ + Nicotinamide adenine dinucleotide - reduced + Sirohydrochlorin 2  (cytosol)
   Genes: WP_078326749.1

50. Uroporphyrinogen decarboxylase (uroporphyrinogen III) (UPPDC1), EC 4.1.1.37
   4 H+ + Uroporphyrinogen III -> 4 CO2 + Coproporphyrinogen III  (cytosol)
   Genes: WP_099051750.1

51. Coproporphyrinogen oxidase (O2 required) (CPPPGO), EC 1.3.3.3
   Coproporphyrinogen III + 2 H+ + O2 -> 2 CO2 + 2 H2O + Protoporphyrinogen IX  (cytosol)
   Genes: WP_099051623.1

52. Protoporphyrinogen oxidase (aerobic) (PPPGO), EC 1.3.3.4
   1.5 O2 + Protoporphyrinogen IX -> 3 H2O + Protoporphyrin  (cytosol)
   Genes: WP_078325583.1 or WP_099051749.1

53. Ferrochelatase (FCLT), EC 4.99.1.1
   Fe2+ + Protoporphyrin -> 2 H+ + Protoheme  (cytosol)
   Genes: WP_078327039.1

54. O-Phospho-4-hydroxy-L-threonine:2-oxoglutarate aminotransferase (OHPBAT), EC 2.6.1.52
   L-Glutamate + 2-Oxo-3-hydroxy-4-phosphobutanoate <-> 2-Oxoglutarate + O-Phospho-4-hydroxy-L-threonine  (cytosol)
   Genes: WP_078324872.1

55. 4-Hydroxy-L-threonine synthase (4HTHRS), EC 4.2.3.1
   H2O + O-Phospho-4-hydroxy-L-threonine -> 4-Hydroxy-L-threonine + Phosphate  (cytosol)
   Genes: WP_078325307.1

56. 4-Hydroxy-L-threonine kinase (4HTHRK), EC 2.7.1
   4-Hydroxy-L-threonine + ATP -> ADP + H+ + O-Phospho-4-hydroxy-L-threonine  (cytosol)

57. S-adenosylmethione:2-demthylmenaquinole methyltransferase (menaquinone 8) (AMMQLT8), EC 2.1.1.163
   2-Demethylmenaquinol 8 + S-Adenosyl-L-methionine -> S-Adenosyl-L-homocysteine + H+ + Menaquinol 8  (cytosol)
   Genes: WP_078323670.1 or WP_078323722.1 or WP_099051746.1

58. Aspartate 1-decarboxylase (ASP1DC), EC 4.1.1.15
   L-Aspartate + H+ -> Beta-Alanine + CO2  (cytosol)
   Genes: WP_078325498.1 or WP_099051492.1

59. Pantothenate synthase (PANTS), EC 6.3.2.1
   Beta-Alanine + ATP + (R)-Pantoate -> AMP + H+ + (R)-Pantothenate + Diphosphate  (cytosol)
   Genes: WP_078324613.1

60. Pantothenate kinase (PNTK), EC 2.7.1.33
   ATP + (R)-Pantothenate -> D-4'-Phosphopantothenate + ADP + H+  (cytosol)
   Genes: WP_078324614.1 or coaA

61. Phosphopantothenate-cysteine ligase (PPNCL2), EC 6.3.2.5
   D-4'-Phosphopantothenate + CTP + L-Cysteine -> N-((R)-4-Phosphopantothenoyl)-L-cysteine + CMP + H+ + Diphosphate  (cytosol)
   Genes: WP_078327413.1

62. Phosphopantothenoylcysteine decarboxylase (PPCDC), EC 4.1.1.36
   N-((R)-4-Phosphopantothenoyl)-L-cysteine + H+ -> CO2 + Pantetheine 4'-phosphate  (cytosol)
   Genes: WP_078327413.1

63. Pantetheine-phosphate adenylyltransferase (PTPATi), EC 2.7.7.3
   ATP + H+ + Pantetheine 4'-phosphate -> Dephospho-CoA + Diphosphate  (cytosol)
   Genes: WP_078324000.1

64. Dephospho-CoA kinase (DPCOAK), EC 2.7.1.24
   ATP + Dephospho-CoA -> ADP + Coenzyme A + H+  (cytosol)
   Genes: WP_078326211.1

65. L-aspartate oxidase (ASPO5), EC 1.5.99
   L-Aspartate + Fumarate -> H+ + Iminoaspartate + Succinate  (cytosol)
   Genes: WP_078326994.1

66. Quinolinate synthase (QULNS), EC 2.5.1.72
   Dihydroxyacetone phosphate + Iminoaspartate -> 2 H2O + Phosphate + Quinolinate  (cytosol)
   Genes: nadA

67. Nicotinate-nucleotide diphosphorylase (carboxylating) (NNDPR), EC 2.4.2.19
   2 H+ + 5-Phospho-alpha-D-ribose 1-diphosphate + Quinolinate -> CO2 + Nicotinate D-ribonucleotide + Diphosphate  (cytosol)
   Genes: WP_099051788.1

68. Biotin synthase (ala-L producing) (BTS2)
   L-Cysteine + Dethiobiotin -> L-Alanine + Biotin + 2 H+  (cytosol)
   Genes: WP_078288089.1

69. Biotin synthase (BTS3r), EC 2.8.1.6
   Dethiobiotin + 2 Sulfur <-> Biotin + Hydrogen sulfide  (cytosol)
   Genes: WP_078288089.1

70. Cobinamide adenyltransferase (CBIAT), EC 2.5.1.17
   ATP + Cobinamide + H+ <-> Adenosyl cobinamide + Inorganic triphosphate  (cytosol)
   Genes: WP_078326771.1

71. Cob(I)alamin adenosyltransferase (CBLAT), EC 2.5.1.17
   ATP + Cob(I)alamin + H+ <-> Adenosylcobalamin + Inorganic triphosphate  (cytosol)
   Genes: WP_078326771.1

72. Cobinamide adenyltransferase (CBIAT_DELETE)
   ATP + Cobinamide + H2O -> Adenosyl cobinamide + Phosphate + Diphosphate  (cytosol)

73. Cob(I)alamin adenosyltransferase (CBLAT_DELETE), EC 2.5.1.17
   ATP + Cob(I)alamin + H2O -> Adenosylcobalamin + Phosphate + Diphosphate  (cytosol)

74. Cyclic pyranopterin monophosphate synthase (CPMPS), EC 4.1.99.18
   GTP + H2O -> Cyclic pyranopterin monophosphate + Diphosphate  (cytosol)
   Genes: (WP_078323485.1 and WP_078324843.1) or (WP_078324843.1 and WP_078324851.1)

75. Molybdopterin synthase (MPTS)
   Cyclic pyranopterin monophosphate + Cu2+ + 2 MoaD Protein with thiocarboxylate -> 5 H+ + 2 MoaD Protein with carboxylate + Molybdopterin  (cytosol)

76. Molybdopterin synthase sulfurylase (MPTSS)
   ATP + H+ + MoaD Protein with carboxylate -> MoaD Protein with bound AMP + Diphosphate  (cytosol)

77. MoaD sulfuration (nadh, assumed) (MOADSUx)
   IscS with bound sulfur + MoaD Protein with bound AMP + Nicotinamide adenine dinucleotide - reduced -> AMP + IscS sulfur acceptor protein + MoaD Protein with thiocarboxylate + Nicotinamide adenine dinucleotide  (cytosol)

78. ISC Cysteine desulfuration (ICYSDS)
   L-Cysteine + IscS sulfur acceptor protein -> L-Alanine + IscS with bound sulfur  (cytosol)
   Genes: WP_078323928.1

79. Molybdopterin adenylyltransferase (MPTAT), EC 2.7.7.75
   ATP + H+ + Molybdopterin -> Adenylated molybdopterin + Diphosphate  (cytosol)
   Genes: WP_078324844.1

80. Bis-molybdenum cofactor synthase (BMOCOS)
   Molybdenum cofactor + Adenylated molybdopterin -> AMP + Bis-molybdenum cofactor + Cu2+  (cytosol)
   Genes: WP_078324709.1 or WP_078325036.1

81. Bis-molybdopterin guanine dinucleotide synthase (single GDP) (BMOGDS1)
   Bis-molybdenum cofactor + GTP + H+ -> Bis-molybdopterin mono-guanine dinucleotide + Diphosphate  (cytosol)
   Genes: WP_078325442.1

82. Bis-molybdopterin guanine dinucleotide synthase (BMOGDS2)
   Bis-molybdopterin mono-guanine dinucleotide + GTP + H+ -> Bis-molybdopterin guanine dinucleotide + Diphosphate  (cytosol)
   Genes: WP_078325442.1

83. Molybdenum cofactor synthase (MOCOS)
   2 H+ + Molybdate + Adenylated molybdopterin -> AMP + Cu2+ + H2O + Molybdenum cofactor  (cytosol)
   Genes: WP_078324709.1 or WP_078325036.1

84. 3,4-Dihydroxy-2-butanone-4-phosphate synthase (DB4PS), EC 4.1.99.12
   D-Ribulose 5-phosphate -> 3,4-dihydroxy-2-butanone 4-phosphate + Formate + H+  (cytosol)

85. Riboflavin synthase (RBFSa), EC 2.5.1.78
   4-(1-D-Ribitylamino)-5-aminouracil + 3,4-dihydroxy-2-butanone 4-phosphate -> 6,7-Dimethyl-8-(1-D-ribityl)lumazine + 2 H2O + Phosphate  (cytosol)
   Genes: ribH and WP_078327092.1

86. Riboflavin synthase (RBFSb), EC 2.5.1.9
   2 6,7-Dimethyl-8-(1-D-ribityl)lumazine -> 4-(1-D-Ribitylamino)-5-aminouracil + Riboflavin  (cytosol)
   Genes: ribH and WP_078327092.1

87. Riboflavin kinase (RBFK), EC 2.7.1.26
   ATP + Riboflavin -> ADP + FMN + H+  (cytosol)
   Genes: DSM43276_RS14525 or WP_078326375.1

88. FMN adenylyltransferase (FMNAT), EC 2.7.7.2
   ATP + FMN + H+ -> Flavin adenine dinucleotide oxidized + Diphosphate  (cytosol)
   Genes: DSM43276_RS14525

89. FMN reductase (FMNRx), EC 1.5.1.42
   FMN + H+ + Nicotinamide adenine dinucleotide - reduced -> Reduced FMN + Nicotinamide adenine dinucleotide  (cytosol)
   Genes: WP_078327054.1

90. Erythrose 4-phosphate dehydrogenase (E4PD), EC 1.2.1.72
   D-Erythrose 4-phosphate + H2O + Nicotinamide adenine dinucleotide <-> 4-Phospho-D-erythronate + 2 H+ + Nicotinamide adenine dinucleotide - reduced  (cytosol)

91. Erythronate 4-phosphate (4per) dehydrogenase (PERD), EC 1.1.1.290
   4-Phospho-D-erythronate + Nicotinamide adenine dinucleotide <-> H+ + Nicotinamide adenine dinucleotide - reduced + 2-Oxo-3-hydroxy-4-phosphobutanoate  (cytosol)

92. GDP diphosphokinase (GDPDPK), EC 2.7.6.5
   ATP + GDP -> AMP + H+ + Guanosine 3',5'-bis(diphosphate)  (cytosol)

93. Guanosine-3',5'-bis(diphosphate) 3'-diphosphatase (PPGPPDP), EC 3.1.7.2
   H2O + Guanosine 3',5'-bis(diphosphate) -> GDP + Diphosphate  (cytosol)
   Genes: WP_078325075.1

94. GTP cyclohydrolase I (GTPCI), EC 3.5.4.16
   GTP + H2O -> 2-Amino-4-hydroxy-6-(erythro-1,2,3-trihydroxypropyl)dihydropteridine triphosphate + Formate + H+  (cytosol)
   Genes: folE

95. Dihydroneopterin triphosphate pyrophosphatase (DNTPPA), EC 3.6.1.67
   2-Amino-4-hydroxy-6-(erythro-1,2,3-trihydroxypropyl)dihydropteridine triphosphate + H2O -> Dihydroneopterin monophosphate + H+ + Diphosphate  (cytosol)
   Genes: WP_078326524.1 or WP_099051610.1

96. Dihydroneopterin monophosphate dephosphorylase (DNMPPA), EC 3.6.1.-
   Dihydroneopterin monophosphate + H2O -> Dihydroneopterin + Phosphate  (cytosol)
   Genes: WP_078324168.1 or WP_078326443.1 or WP_078326524.1

97. Dihydroneopterin aldolase reversible (DHNPA2r), EC 4.1.2.25
   Dihydroneopterin <-> 6-hydroxymethyl dihydropterin + Glycolaldehyde  (cytosol)
   Genes: WP_078324609.1

98. 6-hydroxymethyl-dihydropterin pyrophosphokinase (HPPK2), EC 2.7.6.3
   6-hydroxymethyl dihydropterin + ATP -> 6-hydroxymethyl-dihydropterin pyrophosphate + AMP + H+  (cytosol)

99. GTP cyclohydrolase II (25drapp) (GTPCII2), EC 3.5.4.25
   GTP + 3 H2O -> 2,5-Diamino-6-(ribosylamino)-4-(3H)-pyrimidinone 5'-phosphate + Formate + 2 H+ + Diphosphate  (cytosol)

100. Diaminohydroxyphosphoribosylaminopryrimidine deaminase (25drapp) (DHPPDA2), EC 3.5.4.26
   2,5-Diamino-6-(ribosylamino)-4-(3H)-pyrimidinone 5'-phosphate + H+ + H2O -> 5-Amino-6-(5'-phosphoribosylamino)uracil + Ammonium  (cytosol)
   Genes: WP_078327422.1

101. 5-amino-6-(5-phosphoribosylamino)uracil reductase (APRAUR), EC 1.1.1.193
   5-Amino-6-(5'-phosphoribosylamino)uracil + H+ + Nicotinamide adenine dinucleotide phosphate - reduced -> 5-Amino-6-(5'-phosphoribitylamino)uracil + Nicotinamide adenine dinucleotide phosphate  (cytosol)
   Genes: WP_078326621.1

102. Pyrimidine phosphatase (PMDPHT), EC 3.1.3.-
   5-Amino-6-(5'-phosphoribitylamino)uracil + H2O -> 4-(1-D-Ribitylamino)-5-aminouracil + Phosphate  (cytosol)

103. GTP diphosphokinase (GTPDPK), EC 2.7.6.5
   ATP + GTP -> AMP + Guanosine 3'-diphosphate 5'-triphosphate + H+  (cytosol)
   Genes: WP_078327363.1

104. Guanosine 3'-diphosphate 5'-triphosphate 3'-diphosphatase (GDPTPDP), EC 3.1.7.2
   Guanosine 3'-diphosphate 5'-triphosphate + H2O -> GTP + Diphosphate  (cytosol)
   Genes: WP_078325075.1

105. Hydroxymethylpyrimidine kinase (ATP) (HMPK1), EC 2.7.1.49
   4-Amino-5-hydroxymethyl-2-methylpyrimidine + ATP -> 4-Amino-2-methyl-5-phosphomethylpyrimidine + ADP + H+  (cytosol)
   Genes: WP_099051339.1

106. Phosphomethylpyrimidine kinase (PMPK), EC 2.7.4.7
   4-Amino-2-methyl-5-phosphomethylpyrimidine + ATP -> 2-Methyl-4-amino-5-hydroxymethylpyrimidine diphosphate + ADP  (cytosol)
   Genes: WP_099051339.1

107. Isochorismate synthase (ICHORS), EC 5.4.4.2
   Chorismate <-> Isochorismate  (cytosol)
   Genes: WP_078323772.1

108. Isochorismatase (ICHORT), EC 3.3.2.1
   H2O + Isochorismate -> 2,3-Dihydro-2,3-dihydroxybenzoate + Pyruvate  (cytosol)
   Genes: WP_078311201.1 or WP_078325985.1

109. 2,3-dihydro-2,3-dihydroxybenzoate dehydrogenase (DHBD), EC 1.3.1.28
   2,3-Dihydro-2,3-dihydroxybenzoate + Nicotinamide adenine dinucleotide <-> 2,3-Dihydroxybenzoate + H+ + Nicotinamide adenine dinucleotide - reduced  (cytosol)
   Genes: DSM43276_RS01225 or WP_078325746.1

110. 2,3-dihydroxybenzoate adenylate synthase (DHBS), EC 2.7.7.58
   2,3-Dihydroxybenzoate + ATP + H+ -> (2,3-Dihydroxybenzoyl)adenylate + Diphosphate  (cytosol)

111. Enterochelin synthase (ENTCS)
   3 (2,3-Dihydroxybenzoyl)adenylate + 3 L-seryl-AMP -> 6 AMP + Enterochelin + 9 H+  (cytosol)
   Genes: WP_078323773.1

112. 2,3-dihydroxybenzoate adenylate synthase (DHBSr), EC 2.7.7.58
   2,3-Dihydroxybenzoate + ATP -> (2,3-Dihydroxybenzoyl)adenylate + Diphosphate  (cytosol)

113. 3-methyl-2-oxobutanoate hydroxymethyltransferase (MOHMT), EC 2.1.2.11
   3-Methyl-2-oxobutanoate + H2O + 5,10-Methylenetetrahydrofolate -> 2-Dehydropantoate + 5,6,7,8-Tetrahydrofolate  (cytosol)
   Genes: WP_078326584.1

114. 2-dehydropantoate 2-reductase (DPR), EC 1.1.1.169
   2-Dehydropantoate + H+ + Nicotinamide adenine dinucleotide phosphate - reduced -> Nicotinamide adenine dinucleotide phosphate + (R)-Pantoate  (cytosol)
   Genes: WP_078327338.1

115. NAD diphosphatase (NADDP), EC 3.6.1.9
   H2O + Nicotinamide adenine dinucleotide -> AMP + 2 H+ + NMN  (cytosol)
   Genes: WP_078323790.1 or WP_078323938.1

116. Nicotinamide-nucleotide adenylyltransferase (NMNAT), EC 2.7.7.18
   ATP + H+ + NMN -> Nicotinamide adenine dinucleotide + Diphosphate  (cytosol)

117. NMN nucleosidase (NMNN), EC 3.2.2.14
   H2O + NMN -> H+ + Nicotinamide + Alpha-D-Ribose 5-phosphate  (cytosol)

118. Nicotinamidase (NNAM), EC 3.5.1.19
   H2O + Nicotinamide -> Nicotinate + Ammonium  (cytosol)
   Genes: WP_078325336.1

119. Nicotinic acid mononucleotide pyrophosphorylase (NAMNPP), EC 6.3.4.21
   ATP + H2O + Nicotinate + 5-Phospho-alpha-D-ribose 1-diphosphate -> ADP + Nicotinate D-ribonucleotide + Phosphate + Diphosphate  (cytosol)
   Genes: WP_078325587.1

120. NAD kinase (NADK), EC 2.7.1.23
   ATP + Nicotinamide adenine dinucleotide -> ADP + H+ + Nicotinamide adenine dinucleotide phosphate  (cytosol)
   Genes: WP_078326526.1

121. NAD synthase (nh3) (NADS1), EC 6.3.1.5
   ATP + Deamino-NAD+ + Ammonium -> AMP + H+ + Nicotinamide adenine dinucleotide + Diphosphate  (cytosol)
   Genes: WP_078323874.1

122. Ribosylnicotinamide kinase (RNMK), EC 2.7.1.22
   ATP + N Ribosylnicotinamide C11H15N2O5 -> ADP + H+ + NMN  (cytosol)
   Genes: WP_078327419.1

123. (L-seryl)adenylate synthase (SERASr)
   ATP + H+ + L-Serine <-> Diphosphate + L-seryl-AMP  (cytosol)
   Genes: WP_078323860.1